A KEGG organism pathway
Organism: Serpula lacrymans (Eukaryotes > Fungi > Basidiomycetes > Agaricomycetes)
The steps and any description are KEGG's general ones. This genome's genes are matched to them by orthology.
Only part of this genome's gene assignments is listed here.

[Genes]
- SERLADRAFT_353741: hypothetical protein [K00921; EC 2.7.1.150]
- SERLADRAFT_416601: hypothetical protein [K00921; EC 2.7.1.150]
- SERLADRAFT_414525: hypothetical protein [K01052; EC 3.1.1.13]
- SERLADRAFT_465848: hypothetical protein [K01074; EC 3.1.2.22]
- SERLADRAFT_360463: glycoside hydrolase family 2 protein [K01192; EC 3.2.1.25]
- SERLADRAFT_361341: glycoside hydrolase family 2 protein [K01192; EC 3.2.1.25]
- SERLADRAFT_360548: glycoside hydrolase family 89 protein [K01205; EC 3.2.1.50]
- SERLADRAFT_360995: glycoside hydrolase family 89 protein [K01205; EC 3.2.1.50]
- SERLADRAFT_463527: glycoside hydrolase family 29 protein [K01206; EC 3.2.1.51]
- SERLADRAFT_360671: hypothetical protein [K01279; EC 3.4.14.9]
- SERLADRAFT_414416: hypothetical protein [K01279; EC 3.4.14.9]
- SERLADRAFT_414423: hypothetical protein [K01279; EC 3.4.14.9]
- SERLADRAFT_414426: hypothetical protein [K01279; EC 3.4.14.9]
- SERLADRAFT_436156: hypothetical protein [K01279; EC 3.4.14.9]
- SERLADRAFT_436157: hypothetical protein [K01279; EC 3.4.14.9]
- SERLADRAFT_436158: hypothetical protein [K01279; EC 3.4.14.9]
- SERLADRAFT_446956: hypothetical protein [K01279; EC 3.4.14.9]
- SERLADRAFT_463329: hypothetical protein [K01279; EC 3.4.14.9]
- SERLADRAFT_412860: hypothetical protein [K01379; EC 3.4.23.5]
- SERLADRAFT_441879: hypothetical protein [K01379; EC 3.4.23.5]
- SERLADRAFT_466841: hypothetical protein [K01379; EC 3.4.23.5]
- SERLADRAFT_418893: hypothetical protein [K01382; EC 3.4.23.34]
- SERLADRAFT_350815: hypothetical protein [K02145; EC 7.1.2.2]
- SERLADRAFT_405962: hypothetical protein [K02151]
- SERLADRAFT_470497: hypothetical protein [K02155]
- SERLADRAFT_362578: hypothetical protein [K04646]
- TOR (SERLADRAFT_362618): phosphatidylinositol 3-kinase [K07203; EC 2.7.11.1]
- SERLADRAFT_454001: hypothetical protein [K07204]
- SERLADRAFT_455120: hypothetical protein [K07897; EC 3.6.5.2]
- SERLADRAFT_471213: hypothetical protein [K07897; EC 3.6.5.2]
- SERLADRAFT_438912: hypothetical protein [K07955]
- SERLADRAFT_474086: hypothetical protein [K08266]
- SERLADRAFT_478542: hypothetical protein [K08515]
- SERLADRAFT_451532: hypothetical protein [K11137]
- SERLADRAFT_353578: hypothetical protein [K11824]
- SERLADRAFT_418809: hypothetical protein [K11825]
- SERLADRAFT_476085: hypothetical protein [K11826]
- SERLADRAFT_469275: hypothetical protein [K11827]
- SERLADRAFT_453065: hypothetical protein [K12350; EC 3.1.4.12]
- SERLADRAFT_361860: glycoside hydrolase family 20 protein [K12373; EC 3.2.1.52]
- SERLADRAFT_470075: glycoside hydrolase family 20 protein [K12373; EC 3.2.1.52]
- SERLADRAFT_406479: hypothetical protein [K12385]
- SERLADRAFT_357973: hypothetical protein [K12391]
- SERLADRAFT_452895: hypothetical protein [K12392]
- SERLADRAFT_463796: hypothetical protein [K12393]
- SERLADRAFT_461023: hypothetical protein [K12394]
- SERLADRAFT_358727: hypothetical protein [K12396]
- SERLADRAFT_356160: hypothetical protein [K12397]
- SERLADRAFT_366752: hypothetical protein [K12398]
- SERLADRAFT_458813: hypothetical protein [K12399]
- SERLADRAFT_437300: hypothetical protein [K12400]
- SERLADRAFT_334864: hypothetical protein [K12404]
- SERLADRAFT_453678: hypothetical protein [K13289; EC 3.4.16.5]
- SERLADRAFT_457076: hypothetical protein [K13289; EC 3.4.16.5]
- SERLADRAFT_491614: amino acid transporter [K14209]
- SERLADRAFT_347602: hypothetical protein [K14410; EC 3.1.3.2]
- SERLADRAFT_460412: hypothetical protein [K15014]
- SERLADRAFT_460421: hypothetical protein [K15014]
- SERLADRAFT_467684: hypothetical protein [K16186]
- SERLADRAFT_464351: hypothetical protein [K18466]
- SERLADRAFT_359411: hypothetical protein [K18467]
- SERLADRAFT_418291: hypothetical protein [K18468]
- SERLADRAFT_444357: hypothetical protein [K19525]
- SERLADRAFT_452457: hypothetical protein [K20179]
- SERLADRAFT_365727: hypothetical protein [K20180]
- SERLADRAFT_432569: hypothetical protein [K20181]
- SERLADRAFT_359168: hypothetical protein [K20182]
- SERLADRAFT_449091: hypothetical protein [K20183]
- SERLADRAFT_412501: hypothetical protein [K20403]
- SERLADRAFT_453097: hypothetical protein [K20456]
- SERLADRAFT_363401: hypothetical protein [K20463]
- SERLADRAFT_432587: hypothetical protein [K24155]
- SERLADRAFT_438784: hypothetical protein [K24738]

The pathway described above: Lysosome - Serpula lacrymans
KEGG pathway sla04142
Class: Cellular Processes > Transport and catabolism
